# Arginine and proline metabolism - Brucella anthropi OAB
KEGG pathway oah00330
Organism: Brucella anthropi OAB (Prokaryotes > Bacteria > Alphaproteobacteria > Brucella)
Genes are placed on KEGG's reference pathway by orthology. The organism may not use every step.
Class: Metabolism > Amino acid metabolism

## Proline biosynthesis, glutamate => proline (module M00015, complete in this genome)
1) L-Glutamate => L-Glutamyl 5-phosphate. ATP + L-Glutamate <=> ADP + L-Glutamyl 5-phosphate (R00239, EC 2.7.2.11). Catalysed by glutamate 5-kinase: proB (DR92_605).
2) L-Glutamyl 5-phosphate => L-Glutamate 5-semialdehyde. L-Glutamate 5-semialdehyde + Orthophosphate + NADP+ <=> L-Glutamyl 5-phosphate + NADPH + H+ (R03313, EC 1.2.1.41). Catalysed by glutamate-5-semialdehyde dehydrogenase: proA (DR92_606).
3) L-Glutamate 5-semialdehyde <=> (S)-1-Pyrroline-5-carboxylate. L-Glutamate 5-semialdehyde <=> (S)-1-Pyrroline-5-carboxylate + H2O (R03314). Non-enzymatic.
4) (S)-1-Pyrroline-5-carboxylate <=> L-Proline. L-Proline + NADP+ <=> (S)-1-Pyrroline-5-carboxylate + NADPH + H+ (R01251, EC 1.5.1.2). Catalysed by pyrroline-5-carboxylate reductase: proC (DR92_4293).

## Polyamine biosynthesis, arginine => ornithine => putrescine (module M00134, complete in this genome)
1) L-Arginine => L-Ornithine. L-Arginine + H2O <=> L-Ornithine + Urea (R00551, EC 3.5.3.1). Catalysed by arginase: rocF (DR92_1037).
2) L-Ornithine => Putrescine. L-Ornithine <=> Putrescine + CO2 (R00670, EC 4.1.1.17). Catalysed by ornithine decarboxylase: DR92_4004.

## Proline degradation, proline => glutamate (module M00970, complete in this genome)
1) L-Proline => (S)-1-Pyrroline-5-carboxylate. L-Proline + Quinone <=> (S)-1-Pyrroline-5-carboxylate + Hydroquinone (R01253, EC 1.5.5.2). Catalysed by RHH-type transcriptional regulator, proline utilization regulon repressor / proline dehydrogenase / delta 1-pyrroline-5-carboxylate dehydrogenase: DR92_2645.
2) (S)-1-Pyrroline-5-carboxylate <=> L-Glutamate 5-semialdehyde. L-Glutamate 5-semialdehyde <=> (S)-1-Pyrroline-5-carboxylate + H2O (R03314). Non-enzymatic.
3) L-Glutamate 5-semialdehyde => L-Glutamate. L-Glutamate 5-semialdehyde + NADP+ + H2O <=> L-Glutamate + NADPH + H+ (R13148, EC 1.2.1.88). Catalysed by RHH-type transcriptional regulator, proline utilization regulon repressor / proline dehydrogenase / delta 1-pyrroline-5-carboxylate dehydrogenase: DR92_2645.

## Further reactions
* Agmatine => Putrescine. Agmatine + H2O <=> Putrescine + Urea (R01157, EC 3.5.3.11). Catalysed by agmatinase: speB (DR92_1952).
* N4-Acetylaminobutanal => 4-Acetamidobutanoate. N4-Acetylaminobutanal + NAD+ + H2O <=> 4-Acetamidobutanoate + NADH + H+ (R05050, EC 1.2.1.3). Catalysed by aldehyde dehydrogenase (NAD+): aldA (DR92_2710), DR92_3672, DR92_848.
* (S)-1-Pyrroline-5-carboxylate <=> L-Proline. L-Proline + NAD+ <=> (S)-1-Pyrroline-5-carboxylate + NADH + H+ (R01248, EC 1.5.1.2). Catalysed by pyrroline-5-carboxylate reductase: proC.
* 4-Guanidinobutanamide => 4-Guanidinobutanoate. 4-Guanidinobutanamide + H2O <=> 4-Guanidinobutanoate + Ammonia (R03180, EC 3.5.1.4). Catalysed by amidase: DR92_3179, DR92_4003.
* Agmatine => N-Carbamoylputrescine. Agmatine + H2O <=> N-Carbamoylputrescine + Ammonia (R01416, EC 3.5.3.12). Catalysed by agmatine deiminase: DR92_597.
* 4-Aminobutyraldehyde => 4-Aminobutanoate. 4-Aminobutyraldehyde + NADP+ + H2O <=> 4-Aminobutanoate + NADPH + H+ (R01986, EC 1.2.1.3). Catalysed by aldehyde dehydrogenase (NAD+): aldA, DR92_3672, DR92_848.
* 4-Aminobutyraldehyde => 4-Aminobutanoate. 4-Aminobutyraldehyde + NAD+ + H2O <=> 4-Aminobutanoate + NADH + H+ (R02549, EC 1.2.1.19, 1.2.1.3). Catalysed by aldehyde dehydrogenase (NAD+): aldA, DR92_3672, DR92_848; aminobutyraldehyde dehydrogenase: DR92_3754.
* Carboxyspermidine => Spermidine. Carboxyspermidine <=> Spermidine + CO2 (R09081, EC 4.1.1.96). Catalysed by carboxynorspermidine decarboxylase: nspC (DR92_2502).
* Creatine => Urea + Sarcosine. Creatine + H2O <=> Sarcosine + Urea (R01566, EC 3.5.3.3). Catalysed by creatinase: DR92_4431.
* Creatinine <=> Creatine. Creatinine + H2O <=> Creatine (R01884, EC 3.5.2.10). Catalysed by creatinine amidohydrolase: DR92_4392, crnA (DR92_4433), DR92_938.
* Creatinine => N-Methylhydantoin. Creatinine + H2O <=> N-Methylhydantoin + Ammonia (R02922, EC 3.5.4.21). Catalysed by cytosine/creatinine deaminase: DR92_3177, DR92_4389.
* L-Glutamate 5-semialdehyde => L-Glutamate. L-Glutamate 5-semialdehyde + NAD+ + H2O <=> L-Glutamate + NADH + H+ (R00245, EC 1.2.1.88). Catalysed by RHH-type transcriptional regulator, proline utilization regulon repressor / proline dehydrogenase / delta 1-pyrroline-5-carboxylate dehydrogenase: DR92_2645.
* (S)-1-Pyrroline-5-carboxylate => L-Glutamate. (S)-1-Pyrroline-5-carboxylate + NAD+ + 2 H2O <=> L-Glutamate + NADH + H+ (R00707, EC 1.2.1.88). Catalysed by RHH-type transcriptional regulator, proline utilization regulon repressor / proline dehydrogenase / delta 1-pyrroline-5-carboxylate dehydrogenase: DR92_2645.
* L-1-Pyrroline-3-hydroxy-5-carboxylate => Hydroxyproline. Hydroxyproline + NAD+ <=> L-1-Pyrroline-3-hydroxy-5-carboxylate + NADH + H+ (R03291, EC 1.5.1.2). Catalysed by pyrroline-5-carboxylate reductase: proC.
* L-1-Pyrroline-3-hydroxy-5-carboxylate => Hydroxyproline. Hydroxyproline + NADP+ <=> L-1-Pyrroline-3-hydroxy-5-carboxylate + NADPH + H+ (R03293, EC 1.5.1.2). Catalysed by pyrroline-5-carboxylate reductase: proC.
* L-4-Hydroxyglutamate semialdehyde => L-erythro-4-Hydroxyglutamate. L-erythro-4-Hydroxyglutamate + NADH + H+ <=> L-4-Hydroxyglutamate semialdehyde + NAD+ + H2O (R05051, EC 1.2.1.88). Catalysed by RHH-type transcriptional regulator, proline utilization regulon repressor / proline dehydrogenase / delta 1-pyrroline-5-carboxylate dehydrogenase: DR92_2645.
* L-erythro-4-Hydroxyglutamate => (4R)-4-Hydroxy-2-oxoglutarate. L-erythro-4-Hydroxyglutamate + 2-Oxoglutarate <=> (4R)-4-Hydroxy-2-oxoglutarate + L-Glutamate (R05052, EC 2.6.1.1). Catalysed by aspartate aminotransferase: DR92_1156, DR92_4230.
* L-erythro-4-Hydroxyglutamate => (4R)-4-Hydroxy-2-oxoglutarate. D-Aspartate + (4R)-4-Hydroxy-2-oxoglutarate <=> Oxaloacetate + L-erythro-4-Hydroxyglutamate (R05053, EC 2.6.1.21). Catalysed by D-alanine transaminase: DR92_2925, DR92_993.
* L-1-Pyrroline-3-hydroxy-5-carboxylate => L-erythro-4-Hydroxyglutamate. L-1-Pyrroline-3-hydroxy-5-carboxylate + NAD+ + 2 H2O <=> L-erythro-4-Hydroxyglutamate + NADH + H+ (R04444, EC 1.2.1.88). Catalysed by RHH-type transcriptional regulator, proline utilization regulon repressor / proline dehydrogenase / delta 1-pyrroline-5-carboxylate dehydrogenase: DR92_2645.
* L-1-Pyrroline-3-hydroxy-5-carboxylate => L-erythro-4-Hydroxyglutamate. L-1-Pyrroline-3-hydroxy-5-carboxylate + NADP+ + 2 H2O <=> L-erythro-4-Hydroxyglutamate + NADPH + H+ (R04445, EC 1.2.1.88). Catalysed by RHH-type transcriptional regulator, proline utilization regulon repressor / proline dehydrogenase / delta 1-pyrroline-5-carboxylate dehydrogenase: DR92_2645.
* L-Ornithine <=> L-Proline. L-Ornithine <=> L-Proline + Ammonia (R00671, EC 4.3.1.12). Catalysed by ornithine cyclodeaminase: DR92_1038.
* Peptide => L-Proline. Peptide + H2O <=> L-Proline + Peptide (R00135, EC 3.4.11.5). Catalysed by proline iminopeptidase: pip (DR92_2534), pip (DR92_3418).
* trans-3-Hydroxy-L-proline => 1-Pyrroline-2-carboxylate. trans-3-Hydroxy-L-proline <=> 1-Pyrroline-2-carboxylate + H2O (R04374, EC 4.2.1.77). Catalysed by trans-L-3-hydroxyproline dehydratase: DR92_2500.
* Carboxynorspermidine => Norspermidine. Carboxynorspermidine <=> Norspermidine + CO2 (R09082, EC 4.1.1.96). Catalysed by carboxynorspermidine decarboxylase: nspC.

## Modules complete in this genome
* Polyamine biosynthesis, arginine => ornithine => putrescine (M00134)
* Proline biosynthesis, glutamate => proline (M00015)
* Proline degradation, proline => glutamate (M00970)
